L-methionine biosynthesis via salvage pathway in secondary endosymbiont of Heteropsylla cubana

Class: Amino-acid biosynthesis. Proteins placed by automatic annotation (unreviewed entries).

Sub-pathway: S-methyl-5-thio-alpha-D-ribose 1-phosphate from S-methyl-5'-thioadenosine (hydrolase route)
Step 1 of 2: adenosylhomocysteine nucleosidase (EC 3.2.2.9); methylthioadenosine nucleosidase (EC 3.2.2.16). Genes: mtnN (A35E_00581, J7GWM8)
  S-methyl-5'-thioadenosine + H2O = 5-(methylsulfanyl)-D-ribose + adenine [RHEA:13617]
  5'-deoxyadenosine + H2O = 5-deoxy-D-ribose + adenine [RHEA:29859]
  S-adenosyl-L-homocysteine + H2O = S-(5-deoxy-D-ribos-5-yl)-L-homocysteine + adenine [RHEA:17805]
